MapMan bin: Polyamine metabolism > spermidine biosynthesis > thermospermine synthase
Species: Oryza alta
Database: MapMan bin assignment (PLAZA 5.0)
Identifier: 8.2.4
Parent bin: Polyamine metabolism > spermidine biosynthesis

Genes assigned to this bin (4):
- GWHGAZTO017376
- GWHGAZTO051604
- GWHGAZTO069098
- GWHGAZTO098023
